L-threonine degradation V in Hypericibacter adhaerens
Subsystem of Hypericibacter-adhaerens (paromita98/RECONSTRUCTION-OF-GENOME-SCALE-METABOLIC-MODEL), a genome-scale metabolic model of Hypericibacter adhaerens. It holds 5 reactions and 4 genes.

reaction | equation | compartment | EC | gene rule | PMID
L-serine ammonia-lyase | L-Serine → Pyruvate + NH3 | cytosol | 4.3.1.17, 4.2.1.13 | NZ_CP042582_1_2004512_2003568 | -
L-threonine ammonia-lyase (2-oxobutanoate-forming) | L-Threonine → NH3 + 2-Oxobutyrate | cytosol | 4.3.1.19, 4.2.1.16 | - | -
3-methyl-2-oxobutanoate:NAD+ oxidoreductase (CoA-mehtylpropanoylating) | NAD + CoA + 3-Methyl-2-oxobutanoate → CO2 + NADH + Isobutyryl-CoA | cytosol | 1.2.1.25 | (NZ_CP042582_1_2494176_2495123 or NZ_CP042582_1_4568442_4567513) and NZ_CP042582_1_4569327_4567924 | -
4-methyl-2-oxopentanoate:NAD+ oxidoreductase (CoA-mehtylpropanoylating) | NAD + CoA + 4MOP → CO2 + NADH + Isovaleryl-CoA | cytosol | 1.2.1.25 | (NZ_CP042582_1_2494176_2495123 or NZ_CP042582_1_4568442_4567513) and NZ_CP042582_1_4569327_4567924 | -
(S)-3-methyl-2-oxopentanoate:NAD+ 2-oxidoreductase (CoA-methylbutanoylating) | NAD + CoA + 3MOP → CO2 + NADH + 2-Methylbutyryl-CoA | cytosol | 1.2.1.25 | (NZ_CP042582_1_2494176_2495123 or NZ_CP042582_1_4568442_4567513) and NZ_CP042582_1_4569327_4567924 | -